Proteasome - Nitrospira japonica
KEGG pathway nja03050
Organism: Nitrospira japonica (Prokaryotes > Bacteria > Nitrospirota > Nitrospira)
Projected from a reference pathway through KEGG orthologs, so not all of it need apply to this organism.
Class: Genetic Information Processing > Folding, sorting and degradation

Genes:
- arc (NSJP_0047): Proteasome-associated ATPase [K13527]
- NSJP_1981: Uncharacterized ATPase, AAA family [K13527]
- prcA (NSJP_0044): Proteasome subunit alpha [K03432; EC 3.4.25.1]
- NSJP_1984: putative Proteasome, alpha subunit [K03432; EC 3.4.25.1]
- prcB (NSJP_0045): Proteasome subunit beta 1 [K03433; EC 3.4.25.1]
- NSJP_1983: putative Proteasome, beta subunit [K03433; EC 3.4.25.1]
